Organism: Mus musculus (translated from human by orthology)
Evidence: text mining, prediction, high-throughput screens or automatic expansion of pathway diagrams; not curated as such by hand

Text-mined or predicted regulation:
Transcription factors without a cited paper, each regulates transcription of [this gene product]: Bach1, Nfe2l1, Nfe2l2, Nr2c2, Sox10 [ReMap, DoRothEA confidence D]; Cebpa, Ctcf, E2f1, Egr1, Esr1, Ets1, Fos, Foxa1, Gata3, Hnf4a, Mitf, Prdm14, Sox2, Tal1, Tfap2c [PAZAR, DoRothEA confidence D]

Target: Smim20
Identifier: D3Z7Q2
Protein name: Small integral membrane protein 20